A KEGG organism pathway
Organism: Psychroserpens sp. NJDZ02 (Prokaryotes > Bacteria > Bacteroidota > Psychroserpens)
The steps and any description are KEGG's general ones. This genome's genes are matched to them by orthology.

Reactions:
* 1,3,4,6-Tetrachloro-1,4-cyclohexadiene => 2,4,5-Trichloro-2,5-cyclohexadiene-1-ol. 1,3,4,6-Tetrachloro-1,4-cyclohexadiene + H2O <=> 2,4,5-Trichloro-2,5-cyclohexadiene-1-ol + Hydrochloric acid (R05369, EC 3.8.1.5). Catalysed by haloalkane dehalogenase: E9099_16420.
* 2,4,5-Trichloro-2,5-cyclohexadiene-1-ol => 2,5-Dichloro-2,5-cyclohexadiene-1,4-diol. 2,4,5-Trichloro-2,5-cyclohexadiene-1-ol + H2O <=> 2,5-Dichloro-2,5-cyclohexadiene-1,4-diol + Hydrochloric acid (R05370, EC 3.8.1.5). Catalysed by haloalkane dehalogenase: E9099_16420.
* Chloroacetic acid => Glycolate. Chloroacetic acid + H2O <=> Glycolate + Hydrochloric acid (R05287, EC 3.8.1.2). Catalysed by 2-haloacid dehalogenase: E9099_14490, E9099_03680.
* beta-1,2,3,4,5,6-Hexachlorocyclohexane => beta-2,3,4,5,6-Pentachlorocyclohexanol. beta-1,2,3,4,5,6-Hexachlorocyclohexane + H2O <=> beta-2,3,4,5,6-Pentachlorocyclohexanol + Hydrochloric acid (R07669, EC 3.8.1.5). Catalysed by haloalkane dehalogenase: E9099_16420.
* beta-2,3,4,5,6-Pentachlorocyclohexanol => beta-2,3,5,6-Tetrachloro-1,4-cyclohexanediol. beta-2,3,4,5,6-Pentachlorocyclohexanol + H2O <=> beta-2,3,5,6-Tetrachloro-1,4-cyclohexanediol + Hydrochloric acid (R07670, EC 3.8.1.5). Catalysed by haloalkane dehalogenase: E9099_16420.

The pathway described above: Chlorocyclohexane and chlorobenzene degradation - Psychroserpens sp. NJDZ02
KEGG pathway psyn00361
Class: Metabolism > Xenobiotics biodegradation and metabolism
